Organism: Candidatus Levybacteria bacterium, genome GCA_016432345.1 (Other_Bacteria); 2 of 12 orthologous groups of one pathway present.

- RibD2, 5-amino-6-(5-phosphoribosylamino)uracil reductase (COG1985; EC 1.1.1.193): HYV37_01945 (QQG41066.1, 214 aa)
  5-amino-6-(5-phospho-D-ribitylamino)uracil + NADP(+) = 5-amino-6-(5-phospho-D-ribosylamino)uracil + NADPH + H(+)
- RibF1, FAD synthase (COG0196; EC 2.7.7.2): HYV37_03685 (QQG40638.1, 125 aa)
  FMN + ATP + H(+) = FAD + diphosphate
Not found in this genome: ribA (COG0807), gch3 (COG2429), ArfB (COG1402), RibD1 (COG0117), RibB (COG0108), RibE (COG0054), RibC (COG0307), RibCA (COG1731), RifK (COG1339), RibL (COG0615)

Pathway or system: Riboflavin/FAD biosynthesis.
